Organism: Vanilla planifolia
Source: MapMan bin assignment (PLAZA 5.0)

Genes assigned to this bin (2):
- HPP92_003014
- HPP92_027542

MapMan bin: Amino acid metabolism > degradation > aromatic amino acid > tyrosine > fumarylacetoacetate hydrolase (FAH)
Identifier: 4.2.8.4.4
Parent bin: Amino acid metabolism > degradation > aromatic amino acid > tyrosine
